superpathway of thiamine diphosphate biosynthesis III (eukaryotes)

Organism: Theobroma cacao
Source: CocoaCyc enzyme list, placed on PMN pathways by enzyme name (computationally predicted pathway/genome database)

Identifier: THISYNARA-PWY
Synonyms: vitamin B1 biosynthesis IV (eukaryotes); thiamine diphosphate biosynthesis (plants)
Pathway class: Thiamine Biosynthesis
Sub-pathways: thiamine diphosphate biosynthesis IV (eukaryotes); 4-amino-2-methyl-5-diphosphomethylpyrimidine biosynthesis
Evidence in the reference record: computational

Summary (from the reference record of this pathway):
General Background Thiamine diphosphate, also known as vitamin B1, is known to play a fundamental role in energy metabolism. It is an essential cofactor for a variety of enzymes such as transketolase, pyruvate dehydrogenase, pyruvate decarboxylase, and α-ketoglutarate dehydrogenase [PMID 15326535]. Its discovery followed from the original early research on the anti-beriberi factor found in rice bran. Beriberi, a neurological disease, was particularly prevalent in Asia, where the refining of rice resulted in the removal of the thiamine-containing husk. Thiamine is synthesized de novo by microorganisms, plants and some lower eukaryotes (e.g. Plasmodium), but not by higher eukaryotes, which must obtain it through their diet. About This Pathway The thiamine biosynthesis pathway illustrated here has been most extensively studied in the yeast Saccharomyces cerevisiae and the plant Arabidopsis thaliana col. Thiamine phosphate is formed by the coupling of two moieties, the pyrimidine 4-amino-2-methyl-5-(diphosphomethyl)pyrimidine and the thiazole 4-methyl-5-(2-phosphooxyethyl)thiazole, which are produced by two different pathways. In eukaryotes thiamine phosphate is first dephosphorylated intothiamine, which is diphosphorylated to thiamine diphosphate, the activive form of thiamine. The occurrence of thiamine triphosphate in plants has also been demonstrated; however the physiological function of that compound remains to be shown [PMID 12943234]. While many of the enzymes involved in eukaryotic thiamine biosynthesis have been identified, most of the enzymes have not been extensively characterized at a biochemical level. Moreover, several steps in the pathway require further clarification. For example, the source of the sulfur in thiazole has not been identified, and the gene encoding the putative TMP phosphatase has not been discovered. The subcellular compartmentalization of thiamine biosynthesis is also a subject of on-going investigation. The Arabidopsis proteins TH1, ThiC, and TH1 all localize to the chloroplasts [PMID 18048325, 18332905, 17174261, 11575719], but THI1 can also localize to the mitochondria [PMID 11575719]. The downstream TPK1 and TPK2 enzymes are both cytosolic in Arabidopsis [PMID 17611796], suggesting that intermediates in the vitamin B1 biosynthesis pathway may need to be transported out of organelles for thiamine diphosphate synthesis to be completed. In addition, because TPP is used as a cofactor for enzymes present in different organelles, TPP transporters likely exist as well [PMID 17611796].

Steps:
[4-amino-2-methyl-5-diphosphomethylpyrimidine biosynthesis]
1. S-adenosyl-L-methionine + 5-amino-1-(5-phospho-β-D-ribosyl)imidazole => 4-amino-2-methyl-5-(phosphooxymethyl)pyrimidine + 5'-deoxyadenosine + L-methionine + formate + carbon monoxide + 3 H+ (EC 4.1.99.17; PYRIMSYN1-RXN)
   enzyme: phosphomethylpyrimidine synthase, encoded by Thecc.09G305300
2. 4-amino-2-methyl-5-(phosphooxymethyl)pyrimidine + ATP => 4-amino-2-methyl-5-(diphosphooxymethyl)pyrimidine + ADP (EC 2.7.4.7; PYRIMSYN3-RXN)
   enzyme: phosphomethylpyrimidine kinase, encoded by Thecc.02G089300
[thiazole biosynthesis III]
3. glycine + a [protein]-L-cysteine + NAD+ => 2-carboxylate-4-methyl-5-beta-(ethyl adenosine 5-diphosphate) thiazole + nicotinamide + a [protein]-2-aminoprop-2-enoate + 3 H2O + 2 H+ (EC 2.4.2.60; RXNQT-4300)
4. 2-carboxylate-4-methyl-5-beta-(ethyl adenosine 5-diphosphate) thiazole + H2O => AMP + 4-methyl-5-(2-phosphooxyethyl)thiazole + CO2 + H+ (RXNQT-4301)
[thiamine diphosphate biosynthesis IV (eukaryotes)]
5. 4-methyl-5-(2-phosphooxyethyl)thiazole + 4-amino-2-methyl-5-(diphosphooxymethyl)pyrimidine + H+ => thiamine phosphate + diphosphate (EC 2.5.1.3; THI-P-SYN-RXN)
   enzyme: thiamine phosphate synthase, encoded by Thecc.01G279600, Thecc.08G097300, Thecc.02G089300
6. thiamine phosphate + H2O => thiamine + phosphate (EC 3.1.3.100; RXNQT-4191)
   no enzyme is linked to this step in the database
7. thiamine + ATP => H+ + thiamine diphosphate + AMP (EC 2.7.6.2; THIAMIN-PYROPHOSPHOKINASE-RXN)
   enzyme: thiamine pyrophosphokinase, encoded by Thecc.01G297900, Thecc.09G114600

Genes (6): Thecc.09G305300, Thecc.02G089300, Thecc.01G279600, Thecc.08G097300, Thecc.01G297900, Thecc.09G114600
